Valine, leucine and isoleucine biosynthesis - Aliiroseovarius crassostreae
KEGG pathway acro00290
Organism: Aliiroseovarius crassostreae (Prokaryotes > Bacteria > Alphaproteobacteria > Aliiroseovarius)
The steps and any description are KEGG's general ones. This genome's genes are matched to them by orthology.
Class: Metabolism > Amino acid metabolism

Valine/isoleucine biosynthesis, pyruvate => valine / 2-oxobutanoate => isoleucine (module M00019, complete in this genome)
Step 1: Pyruvate => (S)-2-Acetolactate. (S)-2-Acetolactate + CO2 <=> 2 Pyruvate (R00226, EC 2.2.1.6). Catalysed by acetolactate synthase I/II/III large subunit: K3J57_00130, K3J57_07475; acetolactate synthase I/III small subunit: ilvN (K3J57_07480).
Step 2: (S)-2-Acetolactate <=> 3-Hydroxy-3-methyl-2-oxobutanoic acid (R05071, EC 1.1.1.86). Catalysed by ketol-acid reductoisomerase: ilvC (K3J57_10125).
Step 3: 3-Hydroxy-3-methyl-2-oxobutanoic acid <=> (R)-2,3-Dihydroxy-3-methylbutanoate. (R)-2,3-Dihydroxy-3-methylbutanoate + NADP+ <=> 3-Hydroxy-3-methyl-2-oxobutanoic acid + NADPH + H+ (R04440, EC 1.1.1.86). Catalysed by ketol-acid reductoisomerase: ilvC.
* Alternative to steps 2-3: (S)-2-Acetolactate => (R)-2,3-Dihydroxy-3-methylbutanoate. (R)-2,3-Dihydroxy-3-methylbutanoate + NADP+ <=> (S)-2-Acetolactate + NADPH + H+ (R04439, EC 1.1.1.86). Catalysed by ketol-acid reductoisomerase: ilvC.
Step 4: (R)-2,3-Dihydroxy-3-methylbutanoate => 3-Methyl-2-oxobutanoic acid. (R)-2,3-Dihydroxy-3-methylbutanoate <=> 3-Methyl-2-oxobutanoic acid + H2O (R04441, EC 4.2.1.9). Catalysed by dihydroxy-acid dehydratase: ilvD (K3J57_14485).
Step 5: 3-Methyl-2-oxobutanoic acid => L-Valine. L-Valine + 2-Oxoglutarate <=> 3-Methyl-2-oxobutanoic acid + L-Glutamate (R01214, EC 2.6.1.42). Catalysed by branched-chain amino acid aminotransferase: K3J57_10440, K3J57_14760.
Step 6: New starting compound: 2-Oxobutanoate => (S)-2-Aceto-2-hydroxybutanoate. Pyruvate + 2-Oxobutanoate <=> (S)-2-Aceto-2-hydroxybutanoate + CO2 (R08648, EC 2.2.1.6). Catalysed by acetolactate synthase I/II/III large subunit: K3J57_00130, K3J57_07475; acetolactate synthase I/III small subunit: ilvN.
Step 7: (S)-2-Aceto-2-hydroxybutanoate <=> (R)-3-Hydroxy-3-methyl-2-oxopentanoate (R05069, EC 1.1.1.86). Catalysed by ketol-acid reductoisomerase: ilvC.
Step 8: (R)-3-Hydroxy-3-methyl-2-oxopentanoate <=> (R)-2,3-Dihydroxy-3-methylpentanoate. (R)-2,3-Dihydroxy-3-methylpentanoate + NADP+ <=> (R)-3-Hydroxy-3-methyl-2-oxopentanoate + NADPH + H+ (R05068, EC 1.1.1.86). Catalysed by ketol-acid reductoisomerase: ilvC.
Step 9: (R)-2,3-Dihydroxy-3-methylpentanoate => (S)-3-Methyl-2-oxopentanoic acid. (R)-2,3-Dihydroxy-3-methylpentanoate <=> (S)-3-Methyl-2-oxopentanoic acid + H2O (R05070, EC 4.2.1.9). Catalysed by dihydroxy-acid dehydratase: ilvD.
Step 10: (S)-3-Methyl-2-oxopentanoic acid => L-Isoleucine. L-Isoleucine + 2-Oxoglutarate <=> (S)-3-Methyl-2-oxopentanoic acid + L-Glutamate (R02199, EC 2.6.1.42). Catalysed by branched-chain amino acid aminotransferase: K3J57_10440, K3J57_14760.

Leucine biosynthesis, 2-oxoisovalerate => 2-oxoisocaproate (module M00432, complete in this genome)
Step 1: 3-Methyl-2-oxobutanoic acid + Acetyl-CoA => alpha-Isopropylmalate. alpha-Isopropylmalate + CoA <=> Acetyl-CoA + 3-Methyl-2-oxobutanoic acid + H2O (R01213, EC 2.3.3.13). Catalysed by 2-isopropylmalate synthase: K3J57_02470, cimA (K3J57_07155).
Step 2: alpha-Isopropylmalate <=> (2R,3S)-3-Isopropylmalate. alpha-Isopropylmalate <=> 2-Isopropylmaleate + H2O (R03968, EC 4.2.1.33). Catalysed by 3-isopropylmalate/(R)-2-methylmalate dehydratase large subunit: leuC (K3J57_12630); 3-isopropylmalate/(R)-2-methylmalate dehydratase small subunit: leuD (K3J57_12635). Then: (2R,3S)-3-Isopropylmalate <=> 2-Isopropylmaleate + H2O (R04001, EC 4.2.1.33). Catalysed by 3-isopropylmalate/(R)-2-methylmalate dehydratase large subunit: leuC; 3-isopropylmalate/(R)-2-methylmalate dehydratase small subunit: leuD.
Step 3: (2R,3S)-3-Isopropylmalate => 4-Methyl-2-oxopentanoate. (2R,3S)-3-Isopropylmalate + NAD+ <=> (2S)-2-Isopropyl-3-oxosuccinate + NADH + H+ (R04426, EC 1.1.1.85). Catalysed by 3-isopropylmalate dehydrogenase: leuB (K3J57_12650). Then: 4-Methyl-2-oxopentanoate + CO2 <=> (2S)-2-Isopropyl-3-oxosuccinate (R01652). Non-enzymatic.

Isoleucine biosynthesis, pyruvate => 2-oxobutanoate (module M00535, partly present)
Step 1: Pyruvate => (R)-2-Methylmalate. Reaction R07399. No gene is listed for this step.
Step 2: (R)-2-Methylmalate => 2-Methylmaleate. (R)-2-Methylmalate <=> 2-Methylmaleate + H2O (R03896, EC 4.2.1.35). Catalysed by 3-isopropylmalate/(R)-2-methylmalate dehydratase large subunit: leuC; 3-isopropylmalate/(R)-2-methylmalate dehydratase small subunit: leuD.
Step 3: 2-Methylmaleate => D-erythro-3-Methylmalate. 2-Methylmaleate + H2O <=> D-erythro-3-Methylmalate (R03898, EC 4.2.1.35). Catalysed by 3-isopropylmalate/(R)-2-methylmalate dehydratase large subunit: leuC; 3-isopropylmalate/(R)-2-methylmalate dehydratase small subunit: leuD.
Step 4: D-erythro-3-Methylmalate => 2-Oxobutanoate. 2-Oxobutanoate + CO2 + NADH + H+ <=> D-erythro-3-Methylmalate + NAD+ (R00994, EC 1.1.1.85). Catalysed by 3-isopropylmalate dehydrogenase: leuB.

Further reactions
* L-Threonine => 2-Oxobutanoate. L-Threonine <=> 2-Oxobutanoate + Ammonia (R00996, EC 4.3.1.19). Catalysed by threonine dehydratase: K3J57_11030, K3J57_12510, eutB (K3J57_13475), ilvA (K3J57_13705).
* 3-Methyl-2-oxobutanoic acid => L-Valine. L-Valine + H2O + NAD+ <=> 3-Methyl-2-oxobutanoic acid + Ammonia + NADH + H+ (R01434, EC 1.4.1.9). Catalysed by leucine dehydrogenase: K3J57_11180.
* (S)-3-Methyl-2-oxopentanoic acid => L-Isoleucine. L-Isoleucine + NAD+ + H2O <=> (S)-3-Methyl-2-oxopentanoic acid + Ammonia + NADH + H+ (R02196, EC 1.4.1.9). Catalysed by leucine dehydrogenase: K3J57_11180.
* L-Leucine <=> 4-Methyl-2-oxopentanoate. L-Leucine + H2O + NAD+ <=> 4-Methyl-2-oxopentanoate + Ammonia + NADH + H+ (R01088, EC 1.4.1.9). Catalysed by leucine dehydrogenase: K3J57_11180.
* L-Leucine <=> 4-Methyl-2-oxopentanoate. L-Leucine + 2-Oxoglutarate <=> 4-Methyl-2-oxopentanoate + L-Glutamate (R01090, EC 2.6.1.42). Catalysed by branched-chain amino acid aminotransferase: K3J57_10440, K3J57_14760.

Modules complete in this genome
* Valine/isoleucine biosynthesis, pyruvate => valine / 2-oxobutanoate => isoleucine (M00019)
* Isoleucine biosynthesis, threonine => 2-oxobutanoate => isoleucine (M00570)
* Leucine biosynthesis, 2-oxoisovalerate => 2-oxoisocaproate (M00432)
